Organism: Pseudomonas multiresinivorans. Proteins placed by automatic annotation (unreviewed entries).

Sub-pathway: glycolate from 2-phosphoglycolate
Step 1 of 1: phosphoglycolate phosphatase (EC 3.1.3.18). Genes: G4G71_29690 (A0A7Z3GT89)
  2-phosphoglycolate + H2O = glycolate + phosphate [RHEA:14369]

Pathway: glycolate biosynthesis (organic acid metabolism) in Pseudomonas multiresinivorans.
